L-lysine degradation via saccharopine pathway in Peribacillus saganii

Class: Amino-acid degradation. Proteins placed by automatic annotation (unreviewed entries).

Sub-pathway: glutaryl-CoA from L-lysine
Step 6 of 6: dihydrolipoyllysine-residue succinyltransferase (EC 2.3.1.61). Genes: D0469_17380 (A0A372LK50)
  N(6)-[(R)-dihydrolipoyl]-L-lysyl-[protein] + succinyl-CoA = N(6)-[(R)-S(8)-succinyldihydrolipoyl]-L-lysyl-[protein] + CoA [RHEA:15213]
